A KEGG organism pathway
Organism: Bidens hawaiensis (Eukaryotes > Plants > Eudicots > Daisy family)
Projected from a reference pathway through KEGG orthologs, so not all of it need apply to this organism.
Only part of this genome's gene assignments is listed here.

Interactions and regulation (reference wiring, genes placed by orthology):
  Key: -> activation, -| inhibition, => induced expression, =| repressed expression, --- binding, -+- dissociation, ..> indirect effect, -/- lost interaction, ... state change.
  143572423 [TUBA] group (143572423 [TUBA], 143572617 [TUBA], 143573660 [TUBA], 143578637 [TUBA], 143589368 [TUBA], 143615474 [TUBA], 143630010 [TUBA]) --- 143553759 [TUBB] group (143553759 [TUBB], 143555219 [TUBB], 143562697 [TUBB], 143602914 [TUBB], 143633283 [TUBB])

Genes:
  143565382: V-type proton ATPase subunit d2-like [K02146]
  143610924: V-type H+-transporting ATPase subunit D [K02149]
  143605901: V-type proton ATPase subunit E2-like [K02150]
  143627123: V-type proton ATPase subunit F [K02151]
  143581036: V-type proton ATPase subunit G-like [K02152]
  143619923: V-type proton ATPase subunit G 1-like [K02152]
  143564805: V-type proton ATPase subunit e1-like [K02153]
  143636659: V-type proton ATPase 16 kDa proteolipid subunit-like [K02155]
  143572423: tubulin alpha-5 chain isoform X1 [K07374]
  143572617: tubulin alpha-2 chain isoform X1 [K07374]
  143573660: tubulin alpha-5 chain-like isoform X1 [K07374]
  143578637: tubulin alpha-5 chain-like [K07374]
  143589368: tubulin alpha chain isoform X1 [K07374]
  143615474: tubulin alpha-4 chain-like isoform X1 [K07374]
  143630010: tubulin alpha-2 chain isoform X1 [K07374]
  143553759: tubulin beta-1 chain [K07375]
  143555219: tubulin beta-2 chain-like [K07375]
  143562697: tubulin beta-1 chain-like [K07375]
  143602914: tubulin beta-7 chain-like [K07375]
  143633283: tubulin beta-2 chain-like [K07375]
  143546853: ras-related protein RHN1-like [K07887]
  143637537: ras-related protein RABF1-like [K07887]
  143552050: autophagy-related protein 8C-like [K08341]
  143583927: autophagy-related protein 8C-like [K08341]
  143599760: autophagy-related protein 8f [K08341]
  143600602: autophagy-related protein 8C-like [K08341]
  143615991: syntaxin-81-like [K08492]
  143531406: vesicle-associated membrane protein 721-like [K08515]
  143557253: vesicle-associated membrane protein 724 [K08515]
  143562369: vesicle-associated membrane protein 722-like [K08515]
  143562483: vesicle-associated membrane protein 714-like [K08515]
  143529190: 25.3 kDa vesicle transport protein SEC22-1 [K08517]
  143533680: 25.3 kDa vesicle transport protein SEC22-1-like [K08517]
  143536535: 25.3 kDa vesicle transport protein SEC22-1-like [K08517]
  143563380: 25.3 kDa vesicle transport protein SEC22-1-like [K08517]
  143568944: 25.3 kDa vesicle transport protein SEC22-1-like [K08517]
  143538697: uncharacterized protein LOC143538697 [K10418]
  143558440: dynein light chain 1, cytoplasmic-like [K10418]
  143560758: uncharacterized protein LOC143560758 [K10418]
  143582785: dynein light chain 1, cytoplasmic-like [K10418]
  143607939: uncharacterized protein LOC143607939 [K10418]
  143612490: uncharacterized protein LOC143612490 [K10418]
  143549794: uncharacterized protein LOC143549794 [K10956]
  143606060: uncharacterized protein LOC143606060 [K10956]
  143554125: Rab5 GDP/GTP exchange factor [K20131]
  143628013: vacuolar sorting protein 18-like [K20181]
  143550546: vacuolar protein sorting-associated protein 33A [K20182]

This pathway is Phagosome - Bidens hawaiensis.
KEGG pathway bhw04145
Class: Cellular Processes > Transport and catabolism
